Organism: Vaccinium macrocarpon
Source: MapMan bin assignment (PLAZA 5.0)

Genes assigned to this bin (1):
- vmacro01063

MapMan bin: Protein modification > phosphorylation > protein aspartate phosphatase superfamily > FCP phosphatase families > subcluster B phosphatase
Identifier: 18.4.26.1.1
Parent bin: Protein modification > phosphorylation > protein aspartate phosphatase superfamily > FCP phosphatase families
